# Cobalamin transport and metabolism - Acetobacter aceti
KEGG pathway aace04980
Organism: Acetobacter aceti (Prokaryotes > Bacteria > Alphaproteobacteria > Acetobacter)
Genes are placed on KEGG's reference pathway by orthology. The organism may not use every step.
Class: Organismal Systems > Digestive system

Interactions and regulation (reference wiring, genes placed by orthology)
  A0U92_12295 [MMAB] activates Cob(II)alamin by binding.

Genes
  A0U92_12295: cob(I)yrinic acid a c-diamide adenosyltransferase [K00798; EC 2.5.1.17]
  A0U92_14175: methionine synthase [K00548; EC 2.1.1.13]
